Chromatin organisation > post-translational histone modification > histone lysine methylation > JmjC group histone demethylase activities > histone demethylase (KDM5)
Marchantia polymorpha, MapMan bin assignment (PLAZA 5.0)

Identifier: 12.3.3.8.2
Parent bin: Chromatin organisation > post-translational histone modification > histone lysine methylation > JmjC group histone demethylase activities

Genes assigned to this bin (1):
- Mapoly0030s0125
